# One carbon pool by folate - Arthrobacter agilis
KEGG pathway aagi00670
Organism: Arthrobacter agilis (Prokaryotes > Bacteria > Actinomycetota > Arthrobacter)
Projected from a reference pathway through KEGG orthologs, so not all of it need apply to this organism.
Only part of this genome's gene assignments is listed here.
Class: Metabolism > Metabolism of cofactors and vitamins

[C1-unit interconversion, prokaryotes (module M00140, complete in this genome)]
1. Tetrahydrofolate <=> 5,10-Methylenetetrahydrofolate. 5,10-Methylenetetrahydrofolate + Glycine + H2O <=> Tetrahydrofolate + L-Serine (R00945, EC 2.1.2.1). Catalysed by glycine hydroxymethyltransferase: glyA1 (NCTC2676_1_00705).
2. 5,10-Methylenetetrahydrofolate <=> 5,10-Methenyltetrahydrofolate. 5,10-Methylenetetrahydrofolate + NADP+ <=> 5,10-Methenyltetrahydrofolate + NADPH (R01220, EC 1.5.1.5). Catalysed by methylenetetrahydrofolate dehydrogenase (NADP+) / methenyltetrahydrofolate cyclohydrolase: folD (NCTC2676_1_00706).
3. 5,10-Methenyltetrahydrofolate <=> 10-Formyltetrahydrofolate. 5,10-Methenyltetrahydrofolate + H2O <=> 10-Formyltetrahydrofolate + H+ (R01655, EC 3.5.4.9). Catalysed by methylenetetrahydrofolate dehydrogenase (NADP+) / methenyltetrahydrofolate cyclohydrolase: folD.
4. 10-Formyltetrahydrofolate <=> Tetrahydrofolate. Tetrahydrofolate + Formate + ATP <=> ADP + Orthophosphate + 10-Formyltetrahydrofolate (R00943, EC 6.3.4.3). Catalysed by formate--tetrahydrofolate ligase: fhs (NCTC2676_1_03034).

[Methionine degradation (module M00035, partly present)]
1. L-Methionine => S-Adenosyl-L-methionine. Orthophosphate + Diphosphate + S-Adenosyl-L-methionine <=> ATP + L-Methionine + H2O (R00177, EC 2.5.1.6). Catalysed by S-adenosylmethionine synthetase: metK (NCTC2676_1_01454).
2. S-Adenosyl-L-methionine => S-Adenosyl-L-homocysteine. Reaction R04858.
3. S-Adenosyl-L-homocysteine => L-Homocysteine. S-Adenosyl-L-homocysteine + H2O <=> Adenosine + L-Homocysteine (R00192, EC 3.13.2.1). Catalysed by adenosylhomocysteinase: ahcY (NCTC2676_1_00781).
4. L-Serine + L-Homocysteine => L-Cystathionine. L-Serine + L-Homocysteine <=> L-Cystathionine + H2O (R01290, EC 4.2.1.22). Catalysed by cystathionine beta-synthase: cbs (NCTC2676_1_02401).

[Further reactions]
* Betaine aldehyde => Betaine. Betaine aldehyde + NAD+ + H2O <=> Betaine + NADH + 2 H+ (R02565, EC 1.2.1.8). Catalysed by betaine-aldehyde dehydrogenase: betB (NCTC2676_1_01793), prr (NCTC2676_1_02458).
* Betaine aldehyde => Betaine. Betaine aldehyde + NADP+ + H2O <=> Betaine + NADPH + 2 H+ (R02566, EC 1.2.1.8). Catalysed by betaine-aldehyde dehydrogenase: betB, prr.
* Tetrahydrofolate <=> 5,10-Methylenetetrahydrofolate. [Protein]-S8-aminomethyldihydrolipoyllysine + Tetrahydrofolate <=> Dihydrolipoylprotein + 5,10-Methylenetetrahydrofolate + Ammonia (R04125, EC 2.1.2.10). Catalysed by glycine cleavage system T protein (aminomethyltransferase): gcvT_2 (NCTC2676_1_03013).
* 5,10-Methylenetetrahydrofolate <=> Dihydrofolate. dUMP + 5,10-Methylenetetrahydrofolate <=> Dihydrofolate + dTMP (R02101, EC 2.1.1.45). Catalysed by thymidylate synthase: thyA (NCTC2676_1_02373).
* Dihydrofolate <=> Tetrahydrofolate. Tetrahydrofolate + NAD+ <=> Dihydrofolate + NADH + H+ (R00936, EC 1.5.1.3). Catalysed by dihydrofolate reductase: folA (NCTC2676_1_02374).
* Dihydrofolate <=> Tetrahydrofolate. Tetrahydrofolate + NADP+ <=> Dihydrofolate + NADPH + H+ (R00939, EC 1.5.1.3). Catalysed by dihydrofolate reductase: folA.
* 5,10-Methylenetetrahydrofolate => 5-Methyltetrahydrofolate. 5-Methyltetrahydrofolate + NAD+ <=> 5,10-Methylenetetrahydrofolate + NADH + H+ (R07168, EC 1.5.1.54). Catalysed by methylenetetrahydrofolate reductase (NADH): metF_1 (NCTC2676_1_01174), metF_2 (NCTC2676_1_03011).
* 5,10-Methenyltetrahydrofolate => Folinic acid. Folinic acid <=> 5,10-Methenyltetrahydrofolate + H2O (R02300, EC 2.1.2.10). Catalysed by glycine cleavage system T protein (aminomethyltransferase): gcvT_2.
* Folinic acid => 5,10-Methenyltetrahydrofolate. ATP + Folinic acid + H+ <=> ADP + Orthophosphate + 5,10-Methenyltetrahydrofolate (R02301, EC 6.3.3.2). Catalysed by 5-formyltetrahydrofolate cyclo-ligase: ygfA (NCTC2676_1_02179).
* 5,10-Methenyltetrahydrofolate => Tetrahydrofolate. 5'-Phosphoribosylglycinamide + 5,10-Methenyltetrahydrofolate + H2O <=> 5'-Phosphoribosyl-N-formylglycinamide + Tetrahydrofolate (R04326, EC 2.1.2.2). Catalysed by phosphoribosylglycinamide formyltransferase 1: purN (NCTC2676_1_00687).
* 10-Formyltetrahydrofolate => Tetrahydrofolate. 10-Formyltetrahydrofolate + H2O <=> Formate + Tetrahydrofolate (R00944, EC 3.5.1.10). Catalysed by formyltetrahydrofolate deformylase: purU (NCTC2676_1_00703).
* 10-Formyltetrahydrofolate <=> Tetrahydrofolate. 10-Formyltetrahydrofolate + 5'-Phosphoribosylglycinamide <=> Tetrahydrofolate + 5'-Phosphoribosyl-N-formylglycinamide (R04325, EC 2.1.2.2). Catalysed by phosphoribosylglycinamide formyltransferase 1: purN.
* 10-Formyltetrahydrofolate <=> Tetrahydrofolate. 10-Formyltetrahydrofolate + 1-(5'-Phosphoribosyl)-5-amino-4-imidazolecarboxamide <=> Tetrahydrofolate + 1-(5'-Phosphoribosyl)-5-formamido-4-imidazolecarboxamide (R04560, EC 2.1.2.3). Catalysed by phosphoribosylaminoimidazolecarboxamide formyltransferase / IMP cyclohydrolase: purH (NCTC2676_1_00694).
* Folate => Tetrahydrofolate. Tetrahydrofolate + 2 NAD+ <=> Folate + 2 NADH + 2 H+ (R00937, EC 1.5.1.3). Catalysed by dihydrofolate reductase: folA.
* Folate => Tetrahydrofolate. Tetrahydrofolate + 2 NADP+ <=> Folate + 2 NADPH + 2 H+ (R00940, EC 1.5.1.3). Catalysed by dihydrofolate reductase: folA.
* Folate <=> Dihydrofolate. Dihydrofolate + NAD+ <=> Folate + NADH + H+ (R02235, EC 1.5.1.3). Catalysed by dihydrofolate reductase: folA.
* Folate <=> Dihydrofolate. Dihydrofolate + NADP+ <=> Folate + NADPH + H+ (R02236, EC 1.5.1.3). Catalysed by dihydrofolate reductase: folA.

[Other genes on the map]
* gcvP (NCTC2676_1_03014): Glycine dehydrogenase [decarboxylating] [K00281; EC 1.4.4.2]
* pdhD_1 (NCTC2676_1_01119): Dihydrolipoyl dehydrogenase [K00382; EC 1.8.1.4]
* gcvH (NCTC2676_1_01058): glycine cleavage system H protein [K02437]

[Modules complete in this genome]
* C1-unit interconversion, prokaryotes (M00140)
* Glycine cleavage system (M00621)
